# RNA polymerase - Streptomyces griseofuscus
KEGG pathway sgf03020
Organism: Streptomyces griseofuscus (Prokaryotes > Bacteria > Actinomycetota > Streptomyces)
Genes are placed on KEGG's reference pathway by orthology. The organism may not use every step.
Class: Genetic Information Processing > Transcription

Genes
* rpoB (HEP81_03277): DNA-directed RNA polymerase subunit beta [K03043; EC 2.7.7.6]
* HEP81_03276: DNA-directed RNA polymerase subunit beta' [K03046; EC 2.7.7.6]
* HEP81_03229: DNA-directed RNA polymerase subunit alpha [K03040; EC 2.7.7.6]
* HEP81_06307: DNA-directed RNA polymerase subunit omega [K03060; EC 2.7.7.6]
